Organism: Aspergillus ibericus CBS 121593. Proteins placed by automatic annotation (unreviewed entries).

Member: UDP-glucose--hexose-1-phosphate uridylyltransferase (EC 2.7.7.12). Genes: BO80DRAFT_426758 (A0A395GUH4)
  alpha-D-galactose 1-phosphate + UDP-alpha-D-glucose = alpha-D-glucose 1-phosphate + UDP-alpha-D-galactose [RHEA:13989]
Member: UDP-glucose 4-epimerase (EC 5.1.3.2). Genes: BO80DRAFT_468460 (A0A395GMU0)
  UDP-alpha-D-glucose = UDP-alpha-D-galactose [RHEA:22168]

Pathway: galactose metabolism (carbohydrate metabolism) in Aspergillus ibericus CBS 121593.
